A KEGG organism pathway
Organism: Blastococcus montanus (Prokaryotes > Bacteria > Actinomycetota > Blastococcus)
Derived from the reference map by orthology, which does not show that the pathway is active here.
Only part of this genome's gene assignments is listed here.

## Reactions
L-Glutamate => L-Glutamyl 5-phosphate. ATP + L-Glutamate <=> ADP + L-Glutamyl 5-phosphate (R00239, EC 2.7.2.11). Catalysed by glutamate 5-kinase: proB (ABDB74_06275).

The pathway described above: Carbapenem biosynthesis - Blastococcus montanus
KEGG pathway bmon00332
Class: Metabolism > Biosynthesis of other secondary metabolites

Carbapenems are broad-spectrum beta-lactam antibiotics, which are often considered as the antibiotics of last resort. A naturally occurring carbapenem, thienamycin, was first discovered in Streptomyces cattleya. This diagram shows how a simple carbapenem, carbapenem-3-carboxylate, is synthesized from malonyl-CoA and pyrroline-5-carboxylate. For structurally complex carbapenems, such as thienamycin, olivanic acid, epi-thienamycin and carbapenems of the OA-6129 group, uncertainty remains about the mechanism and timing for the inversion of the C-5 carbapenam bridgehead, the desaturation of the C-2/C-3 bond and the attachment of the C-2 and C-6 side chains.
